AGORA2 Enterococcus flavescens ERR2221217: Pyrimidine synthesis
Organism: Enterococcus flavescens ERR2221217
23 reactions and 18 genes.

1. Carbamoyl-Phosphate Synthase (Glutamine-Hydrolysing), EC 6.3.5.5
   2 ATP + L-glutamine + H2O + Bicarbonate → 2 ADP + Carbamoyl phosphate + L-glutamate + 2 H+ + phosphate  (cytosol)
   Genes: ERR2221217.contigs.RAST.CDS.1940 and ERR2221217.contigs.RAST.CDS.1941
   Rhea 18636; KEGG R00575; MetaNetX MNXR96485

2. aspartate carbamoyltransferase, EC 2.1.3.2
   L-aspartate + Carbamoyl phosphate → N-Carbamoyl-L-aspartate + H+ + phosphate  (cytosol)
   Genes: ERR2221217.contigs.RAST.CDS.1938
   Rhea 20016; KEGG R01397; MetaNetX MNXR96080

3. Dihydroorotase, EC 3.5.2.3
   (S)-dihydroorotate + H2O ⇌ N-Carbamoyl-L-aspartate + H+  (cytosol)
   Genes: ERR2221217.contigs.RAST.CDS.1939
   Rhea 24299; KEGG R01993; MetaNetX MNXR97428

4. CTP Synthase (Glutamine), EC 6.3.4.2
   ATP + L-glutamine + H2O + UTP → ADP + CTP + L-glutamate + 2 H+ + phosphate  (cytosol)
   Genes: ERR2221217.contigs.RAST.CDS.1420
   Rhea 26429; KEGG R00573; MetaNetX MNXR96945

5. dihydoorotic acid dehydrogenase (quinone8), EC 1.3.5.2
   (S)-dihydroorotate + Ubiquinone-8 → Orotate + Ubiquinol-8  (cytosol)
   Genes: ERR2221217.contigs.RAST.CDS.1942 and (ERR2221217.contigs.RAST.CDS.2431 or ERR2221217.contigs.RAST.CDS.1943)
   MetaNetX MNXR68704

6. Orotidine-5-phosphate pyrophosphate phosphoribosyltransferase, EC 2.4.2.10
   Orotate + 5-Phospho-alpha-D-ribose 1-diphosphate → Orotidine 5-phosphate + Diphosphate  (cytosol)
   Genes: ERR2221217.contigs.RAST.CDS.1945
   MetaNetX MNXR69599

7. Orotidine-5-Phosphate Decarboxylase, EC 4.1.1.23
   H+ + Orotidine 5-phosphate → CO2 + UMP  (cytosol)
   Genes: ERR2221217.contigs.RAST.CDS.1944
   Rhea 11599; KEGG R00965; MetaNetX MNXR102190

8. dihydroorotic acid (menaquinone-8), EC 1.3.5.2
   (S)-dihydroorotate + Menaquinone 8 → Menaquinol 8 + Orotate  (cytosol)
   Genes: ERR2221217.contigs.RAST.CDS.1942 and (ERR2221217.contigs.RAST.CDS.1943 or ERR2221217.contigs.RAST.CDS.2431)
   MetaNetX MNXR26702

9. Uridine Kinase (ATP:Uridine), EC 2.7.1.213, 2.7.1.48
   ATP + Uridine → ADP + H+ + UMP  (cytosol)
   Genes: ERR2221217.contigs.RAST.CDS.2502
   KEGG R00964; MetaNetX MNXR105162

10. cytidine kinase (dCTP:Cytidine), EC 2.7.1.48
   Cytidine + dCTP → CMP + dCDP + H+  (cytosol)
   Genes: ERR2221217.contigs.RAST.CDS.2502
   MetaNetX MNXR73903

11. cytidine kinase (dUTP:Cytidine), EC 2.7.1.48
   Cytidine + dUTP → CMP + dUDP + H+  (cytosol)
   Genes: ERR2221217.contigs.RAST.CDS.2502
   MetaNetX MNXR73904

12. cytidine kinase (dATP:Cytidine), EC 2.7.1.48
   Cytidine + dATP → CMP + dADP + H+  (cytosol)
   Genes: ERR2221217.contigs.RAST.CDS.2502
   MetaNetX MNXR59265

13. cytidine kinase (dGTP:Cytidine), EC 2.7.1.48
   Cytidine + dGTP → CMP + dGDP + H+  (cytosol)
   Genes: ERR2221217.contigs.RAST.CDS.2502
   MetaNetX MNXR73843

14. cytidine kinase (dTTP:Cytidine), EC 2.7.1.48
   Cytidine + dTTP → CMP + dTDP + H+  (cytosol)
   Genes: ERR2221217.contigs.RAST.CDS.2502
   MetaNetX MNXR73844

15. uridine kinase (GTP:Uridine), EC 2.7.1.48
   GTP + Uridine → GDP + H+ + UMP  (cytosol)
   Genes: ERR2221217.contigs.RAST.CDS.2502
   KEGG R00968; MetaNetX MNXR105163

16. uridine kinase (ITP:Uridine), EC 2.7.1.48
   ITP(3-) + Uridine → H+ + IDP(3-) + UMP  (cytosol)
   Genes: ERR2221217.contigs.RAST.CDS.2502
   KEGG R00970; MetaNetX MNXR105164

17. uridine kinase (UTP:Uridine), EC 2.7.1.48
   Uridine + UTP → H+ + UDP + UMP  (cytosol)
   Genes: ERR2221217.contigs.RAST.CDS.2502
   MetaNetX MNXR73712

18. uridine kinase (dCTP:Uridine), EC 2.7.1.48
   dCTP + Uridine → dCDP + H+ + UMP  (cytosol)
   Genes: ERR2221217.contigs.RAST.CDS.2502
   MetaNetX MNXR73895

19. uridine kinase (dUTP:Uridine), EC 2.7.1.48
   dUTP + Uridine → dUDP + H+ + UMP  (cytosol)
   Genes: ERR2221217.contigs.RAST.CDS.2502
   MetaNetX MNXR73896

20. uridine kinase (dATP:Uridine), EC 2.7.1.48
   dATP + Uridine → dADP + H+ + UMP  (cytosol)
   Genes: ERR2221217.contigs.RAST.CDS.2502
   MetaNetX MNXR59266

21. uridine kinase (dGTP:Uridine), EC 2.7.1.48
   dGTP + Uridine → dGDP + H+ + UMP  (cytosol)
   Genes: ERR2221217.contigs.RAST.CDS.2502
   MetaNetX MNXR73814

22. uridine kinase (dTTP:Uridine), EC 2.7.1.48
   dTTP + Uridine → dTDP + H+ + UMP  (cytosol)
   Genes: ERR2221217.contigs.RAST.CDS.2502
   MetaNetX MNXR73845

23. yUMP synthetase, EC 4.2.1.70
   alpha-D-Ribose 5-phosphate + uracil ⇌ H2O + Pseudouridine 5-phosphate  (cytosol)
   Genes: ((ERR2221217.contigs.RAST.CDS.3365 or ERR2221217.contigs.RAST.CDS.1704) and ERR2221217.contigs.RAST.CDS.855) or ((ERR2221217.contigs.RAST.CDS.2504 or ERR2221217.contigs.RAST.CDS.347) and unknown gene and ERR2221217.contigs.RAST.CDS.1935 and unknown genes and ERR2221217.contigs.RAST.CDS.2008)
   MetaNetX MNXR70083

Genes: ERR2221217.contigs.RAST.CDS.1938, ERR2221217.contigs.RAST.CDS.1940, ERR2221217.contigs.RAST.CDS.1941, ERR2221217.contigs.RAST.CDS.1420, ERR2221217.contigs.RAST.CDS.1942, ERR2221217.contigs.RAST.CDS.2431, ERR2221217.contigs.RAST.CDS.1943, ERR2221217.contigs.RAST.CDS.1939, ERR2221217.contigs.RAST.CDS.1944, ERR2221217.contigs.RAST.CDS.1945, ERR2221217.contigs.RAST.CDS.2502, ERR2221217.contigs.RAST.CDS.3365, ERR2221217.contigs.RAST.CDS.1704, ERR2221217.contigs.RAST.CDS.855, ERR2221217.contigs.RAST.CDS.2504, ERR2221217.contigs.RAST.CDS.347, ERR2221217.contigs.RAST.CDS.1935, ERR2221217.contigs.RAST.CDS.2008